MapMan bin: Lipid metabolism > glycerolipid biosynthesis > phosphatidylglycerol
Species: Lupinus albus
Database: MapMan bin assignment (PLAZA 5.0)
Identifier: 5.2.7
Parent bin: Lipid metabolism > glycerolipid biosynthesis
Child terms with annotated genes: Lipid metabolism > glycerolipid biosynthesis > phosphatidylglycerol > CDP-diacylglycerol synthase (4); Lipid metabolism > glycerolipid biosynthesis > phosphatidylglycerol > phosphatidylglycerophosphate synthase (PGPS) (3); Lipid metabolism > glycerolipid biosynthesis > phosphatidylglycerol > phosphatidylglycerophosphate phosphatase (PGPP) (2); Lipid metabolism > glycerolipid biosynthesis > phosphatidylglycerol > phosphatidylglycerophosphate phosphatase (PTPMT) (3)

Lipid metabolism > glycerolipid biosynthesis > phosphatidylglycerol > CDP-diacylglycerol synthase (4):
Lalb_Chr10g0107161, Lalb_Chr18g0056931, Lalb_Chr15g0087961, Lalb_Chr20g0117361

Lipid metabolism > glycerolipid biosynthesis > phosphatidylglycerol > phosphatidylglycerophosphate synthase (PGPS) (3):
Lalb_Chr04g0257071, Lalb_Chr02g0144191, Lalb_Chr21g0307541

Lipid metabolism > glycerolipid biosynthesis > phosphatidylglycerol > phosphatidylglycerophosphate phosphatase (PGPP) (2):
Lalb_Chr04g0257641, Lalb_Chr17g0335961

Lipid metabolism > glycerolipid biosynthesis > phosphatidylglycerol > phosphatidylglycerophosphate phosphatase (PTPMT) (3):
- Lalb_Chr05g0221071
- Lalb_Chr05g0223401
- Lalb_Chr16g0386551
